Tetrahydrofolate interconversion in Litoreibacter meonggei

Class: One-carbon metabolism. Proteins placed by automatic annotation (unreviewed entries).

Member: glycine hydroxymethyltransferase (EC 2.1.2.1); D-alanine 2-hydroxymethyltransferase (EC 2.1.2.7). Genes: glyA (BCF46_1474, A0A497X1W1)
  (6R)-5,10-methylene-5,6,7,8-tetrahydrofolate + glycine + H2O = (6S)-5,6,7,8-tetrahydrofolate + L-serine [RHEA:15481]
  (6R)-5,10-methylene-5,6,7,8-tetrahydrofolate + D-alanine + H2O = 2-methylserine + (6S)-5,6,7,8-tetrahydrofolate [RHEA:10064]
Member: methylenetetrahydrofolate reductase (NADH) (EC 1.5.1.54); methylenetetrahydrofolate reductase [NAD(P)H] (EC 1.5.1.20). Genes: BCF46_0696 (A0A497X5I7)
  (6S)-5-methyl-5,6,7,8-tetrahydrofolate + NAD(+) = (6R)-5,10-methylene-5,6,7,8-tetrahydrofolate + NADH + H(+) [RHEA:19821]
Member: formate--tetrahydrofolate ligase (EC 6.3.4.3). Genes: fhs (BCF46_0780, A0A497X5M2)
  (6S)-5,6,7,8-tetrahydrofolate + formate + ATP = (6R)-10-formyltetrahydrofolate + ADP + phosphate [RHEA:20221]
Member: methenyltetrahydrofolate cyclohydrolase (EC 3.5.4.9); methylenetetrahydrofolate dehydrogenase (NADP(+)) (EC 1.5.1.5). Genes: folD (BCF46_0779, A0A497X5L1)
  (6R)-5,10-methenyltetrahydrofolate + H2O = (6R)-10-formyltetrahydrofolate + H(+) [RHEA:23700]
  (6R)-5,10-methylene-5,6,7,8-tetrahydrofolate + NADP(+) = (6R)-5,10-methenyltetrahydrofolate + NADPH [RHEA:22812]
